Organism: Acromyrmex charruanus. Proteins placed by automatic annotation (unreviewed entries).

Other members. Genes: Hmt2_0 (G6Z76_0002786, A0A836FQ07), Hmt1 (G6Z76_0002789, A0A836GHP8), Hmt2_1 (G6Z76_0002794, A0A836K3X8)

Pathway: L-methionine biosynthesis via de novo pathway (amino-acid biosynthesis) in Acromyrmex charruanus.
